A KEGG organism pathway
Organism: Gemmobacter fulvus (Prokaryotes > Bacteria > Alphaproteobacteria > Gemmobacter)
Projected from a reference pathway through KEGG orthologs, so not all of it need apply to this organism.

## Genes
KM031_06985: RNA pyrophosphohydrolase [K08311; EC 3.6.1.-]
KM031_03580: ribonuclease E/G [K08300; EC 3.1.26.12]
eno (KM031_01935): phosphopyruvate hydratase [K01689; EC 4.2.1.11]
pnp (KM031_08200): polyribonucleotide nucleotidyltransferase [K00962; EC 2.7.7.8]
KM031_13845: DEAD/DEAH box helicase [K11927; EC 5.6.2.7]
rnr (KM031_07150): ribonuclease R [K12573; EC 3.1.13.1]
KM031_11265: DEAD/DEAH box helicase [K05592; EC 5.6.2.7]
recQ (KM031_08000): DNA helicase RecQ [K03654; EC 5.6.2.4]
rho (KM031_09270): transcription termination factor Rho [K03628]
KM031_02940: ribonuclease J [K12574; EC 3.1.-.-]
dnaK (KM031_10570): molecular chaperone DnaK [K04043]
groL (KM031_05505): chaperonin GroEL [K04077; EC 5.6.1.7]
KM031_18860: molecular chaperone GroEL [K04077; EC 5.6.1.7]
hfq (KM031_00855): RNA chaperone Hfq [K03666]
KM031_15050: RNA degradosome polyphosphate kinase [K00937; EC 2.7.4.1]
ppk2 (KM031_00710): polyphosphate kinase 2 [K22468; EC 2.7.4.34]
ppk2 (KM031_14775): polyphosphate kinase 2 [K22468; EC 2.7.4.34]
ppk2 (KM031_15110): polyphosphate kinase 2 [K22468; EC 2.7.4.34]
KM031_09905: CCA tRNA nucleotidyltransferase [K00970; EC 2.7.7.19]

Name of this pathway: RNA degradation - Gemmobacter fulvus
KEGG pathway gfu03018
Class: Genetic Information Processing > Folding, sorting and degradation

The correct processing, quality control and turnover of cellular RNA molecules are critical to many aspects in the expression of genetic information. In eukaryotes, two major pathways of mRNA decay exist and both pathways are initiated by poly(A) shortening of the mRNA. In the 5' to 3' pathway, this is followed by decapping which then permits the 5' to 3' exonucleolytic degradation of transcripts. In the 3' to 5' pathway, the exosome, a large multisubunit complex, plays a key role. The exosome exists in archaeal cells, too. In bacteria, endoribonuclease E, a key enzyme involved in RNA decay and processing, organizes a protein complex called degradosome. RNase E or R interacts with the phosphate-dependent exoribonuclease polynucleotide phosphorylase, DEAD-box helicases, and additional factors in the RNA-degrading complex.
